Pathway: C5-Branched dibasic acid metabolism - Methylacidimicrobium sp. AP8
KEGG pathway meap00660
Organism: Methylacidimicrobium sp. AP8 (Prokaryotes > Bacteria > Verrucomicrobiota > Methylacidimicrobium)
Derived from the reference map by orthology, which does not show that the pathway is active here.
Class: Metabolism > Carbohydrate metabolism

## Isoleucine biosynthesis, pyruvate => 2-oxobutanoate (module M00535, partly present)
1) Pyruvate => (R)-2-Methylmalate. Reaction R07399. No gene is listed for this step.
2) (R)-2-Methylmalate <=> 2-Methylmaleate. (R)-2-Methylmalate <=> 2-Methylmaleate + H2O (R03896, EC 4.2.1.35). Catalysed by 3-isopropylmalate/(R)-2-methylmalate dehydratase large subunit: leuC (MTHMO_1099); 3-isopropylmalate/(R)-2-methylmalate dehydratase small subunit: leuD (MTHMO_0979).
3) 2-Methylmaleate <=> D-erythro-3-Methylmalate. 2-Methylmaleate + H2O <=> D-erythro-3-Methylmalate (R03898, EC 4.2.1.35). Catalysed by 3-isopropylmalate/(R)-2-methylmalate dehydratase large subunit: leuC; 3-isopropylmalate/(R)-2-methylmalate dehydratase small subunit: leuD.
4) D-erythro-3-Methylmalate <=> 2-Oxobutanoate. 2-Oxobutanoate + CO2 + NADH + H+ <=> D-erythro-3-Methylmalate + NAD+ (R00994, EC 1.1.1.85). Catalysed by 3-isopropylmalate dehydrogenase: leuB (MTHMO_0978).

## Further reactions
  Pyruvate => (S)-2-Acetolactate. (S)-2-Acetolactate + CO2 <=> 2 Pyruvate (R00226, EC 2.2.1.6). Catalysed by acetolactate synthase I/II/III large subunit: ilvB (MTHMO_2355); acetolactate synthase I/III small subunit: ilvH (MTHMO_2106).
  Itaconate <=> Itaconyl-CoA. ATP + Itaconate + CoA <=> ADP + Orthophosphate + Itaconyl-CoA (R02404, EC 6.2.1.5). Catalysed by succinyl-CoA synthetase alpha subunit: sucD (MTHMO_1153); succinyl-CoA synthetase beta subunit: sucC (MTHMO_1152).
